Organism: Salvia bowleyana
Source: MapMan bin assignment (PLAZA 5.0)

Genes assigned to this bin (1):
- SalBow2G3551

MapMan bin: Lipid metabolism > phytosterol biosynthesis > phytosterol C4-demethylation complex > methylsterol monooxygenase component SMO2
Identifier: 5.5.2.2
Parent bin: Lipid metabolism > phytosterol biosynthesis > phytosterol C4-demethylation complex
